# Solute transport > primary active transport > V-type ATPase complex > peripheral V1 subcomplex > subunit C

Organism: Carpinus fangiana
Source: MapMan bin assignment (PLAZA 5.0)

Genes assigned to this bin (2):
- Cfa007176
- Cfa026601

Identifier: 24.1.1.2.3
Parent bin: Solute transport > primary active transport > V-type ATPase complex > peripheral V1 subcomplex
